A KEGG organism pathway
Organism: Flavobacterium nackdongense (Prokaryotes > Bacteria > Bacteroidota > Flavobacterium)
Derived from the reference map by orthology, which does not show that the pathway is active here.

Reaction sequence 1:
Step 1: D-Fructose 6-phosphate <=> D-Mannose 6-phosphate. D-Mannose 6-phosphate <=> D-Fructose 6-phosphate (R00772, EC 5.3.1.8). Catalysed by mannose-6-phosphate isomerase: E1750_03270, E1750_06605.
Step 2: D-Mannose 6-phosphate <=> D-Mannose 1-phosphate (R01818, EC 5.4.2.8). Catalysed by phosphomannomutase: glmM (E1750_02450).
Step 3: D-Mannose 1-phosphate <=> GDP-mannose. GTP + D-Mannose 1-phosphate <=> Diphosphate + GDP-mannose (R00885, EC 2.7.7.13). Catalysed by mannose-1-phosphate guanylyltransferase: E1750_14295.

Reaction sequence 2:
Step 1: alpha-D-Galactose => alpha-D-Galactose 1-phosphate. ATP + alpha-D-Galactose <=> ADP + alpha-D-Galactose 1-phosphate (R01092, EC 2.7.1.6). Catalysed by galactokinase: galK (E1750_07525).
Step 2: alpha-D-Galactose 1-phosphate <=> UDP-alpha-D-galactose. UDP-glucose + alpha-D-Galactose 1-phosphate <=> D-Glucose 1-phosphate + UDP-alpha-D-galactose (R00955, EC 2.7.7.12). Catalysed by UDPglucose--hexose-1-phosphate uridylyltransferase: E1750_07520.

Reaction sequence 3 (genes listed for only part of it):
Step 1: D-Fructose 6-phosphate => D-Glucosamine 6-phosphate. L-Glutamine + D-Fructose 6-phosphate <=> L-Glutamate + D-Glucosamine 6-phosphate (R00768, EC 2.6.1.16). Catalysed by glutamine---fructose-6-phosphate transaminase (isomerizing): glmS (E1750_10200).
Step 2: D-Glucosamine 6-phosphate <=> alpha-D-Glucosamine 1-phosphate. Reaction R02060. No gene is listed for this step.
Step 3: alpha-D-Glucosamine 1-phosphate => N-Acetyl-alpha-D-glucosamine 1-phosphate. Reaction R05332. No gene is listed for this step.
Step 4: N-Acetyl-alpha-D-glucosamine 1-phosphate => UDP-N-acetyl-alpha-D-glucosamine. Reaction R00416. No gene is listed for this step.
Step 5: UDP-N-acetyl-alpha-D-glucosamine => UDP-N-acetyl-3-(1-carboxyvinyl)-D-glucosamine. Phosphoenolpyruvate + UDP-N-acetyl-alpha-D-glucosamine <=> UDP-N-acetyl-3-(1-carboxyvinyl)-D-glucosamine + Orthophosphate (R00660, EC 2.5.1.7). Catalysed by UDP-N-acetylglucosamine 1-carboxyvinyltransferase: murA (E1750_14890).
Step 6: UDP-N-acetyl-3-(1-carboxyvinyl)-D-glucosamine => UDP-N-acetylmuramate. UDP-N-acetylmuramate + NAD+ <=> UDP-N-acetyl-3-(1-carboxyvinyl)-D-glucosamine + NADH + H+ (R03191, EC 1.3.1.98). Catalysed by UDP-N-acetylmuramate dehydrogenase: murB (E1750_06165). Alternatively: UDP-N-acetylmuramate + NADP+ <=> UDP-N-acetyl-3-(1-carboxyvinyl)-D-glucosamine + NADPH + H+ (R03192, EC 1.3.1.98). Catalysed by UDP-N-acetylmuramate dehydrogenase: murB.

Reaction sequence 4 (genes listed for only part of it):
Step 1: alpha-D-Glucose => alpha-D-Glucose 6-phosphate. ATP + alpha-D-Glucose <=> ADP + alpha-D-Glucose 6-phosphate (R01786, EC 2.7.1.2). Catalysed by glucokinase: E1750_03430.
Step 2: alpha-D-Glucose 6-phosphate <=> D-Glucose 1-phosphate. D-Glucose 1-phosphate <=> alpha-D-Glucose 6-phosphate (R00959, EC 5.4.2.2). Catalysed by phosphoglucomutase: E1750_14975.
Step 3: D-Glucose 1-phosphate <=> UDP-glucose. Reaction R00289. No gene is listed for this step.

Reaction sequence 5 (genes listed for only part of it):
Step 1: UDP-glucose => UDP-glucuronate. UDP-glucose + H2O + 2 NAD+ <=> UDP-glucuronate + 2 NADH + 2 H+ (R00286, EC 1.1.1.22). Catalysed by UDPglucose 6-dehydrogenase: E1750_12645.
Step 2: UDP-glucuronate => UDP-D-xylose. UDP-glucuronate <=> UDP-D-xylose + CO2 (R01384, EC 4.1.1.35). Catalysed by UDP-glucuronate decarboxylase: E1750_12590.
Step 3: UDP-D-xylose <=> UDP-L-arabinose. Reaction R01473. No gene is listed for this step.

Further reactions:
- 1,6-Anhydro-N-acetyl-beta-muramate => N-Acetylmuramic acid 6-phosphate. ATP + 1,6-Anhydro-N-acetyl-beta-muramate + H2O <=> ADP + N-Acetylmuramic acid 6-phosphate (R12755, EC 2.7.1.170). Catalysed by anhydro-N-acetylmuramic acid kinase: E1750_14230.
- UDP-glucose <=> UDP-alpha-D-galactose (R00291, EC 5.1.3.2). Catalysed by UDP-glucose 4-epimerase: galE (E1750_07515), galE (E1750_13110), E1750_13625, E1750_13930.
- D-Glucosamine 6-phosphate => D-Fructose 6-phosphate. D-Glucosamine 6-phosphate + H2O <=> D-Fructose 6-phosphate + Ammonia (R00765, EC 3.5.99.6). Catalysed by glucosamine-6-phosphate deaminase: nagB (E1750_00885), nagB (E1750_13250).
- UDP-N-acetyl-alpha-D-glucosamine <=> UDP-N-acetyl-D-galactosamine (R00418, EC 5.1.3.7). Catalysed by UDP-N-acetylglucosamine/UDP-N-acetyl-alpha-D-glucosaminouronate 4-epimerase: E1750_13720.
- UDP-N-acetyl-alpha-D-glucosamine <=> UDP-N-acetyl-D-mannosamine (R00420, EC 5.1.3.14). Catalysed by UDP-N-acetylglucosamine 2-epimerase (non-hydrolysing): E1750_10945.
- N-Acetyl-D-glucosamine <=> N-Acetyl-D-mannosamine (R01207, EC 5.1.3.8). Catalysed by N-acylglucosamine 2-epimerase: E1750_00825.
- Chitobiose => N-Acetyl-D-glucosamine. Chitobiose + H2O <=> 2 N-Acetyl-D-glucosamine (R00022, EC 3.2.1.52). Catalysed by beta-N-acetylhexosaminidase: E1750_00205; hexosaminidase: E1750_00860, E1750_10355, E1750_13245.
- N-Acetylmuramic acid 6-phosphate <=> N-Acetyl-D-glucosamine 6-phosphate. (R)-Lactate + N-Acetyl-D-glucosamine 6-phosphate <=> N-Acetylmuramic acid 6-phosphate + H2O (R08555, EC 4.2.1.126). Catalysed by N-acetylmuramic acid 6-phosphate etherase: murQ (E1750_05150).
- alpha-D-Glucose 6-phosphate <=> beta-D-Fructose 6-phosphate (R02740, EC 5.3.1.9). Catalysed by glucose-6-phosphate isomerase: E1750_11795.
- alpha-D-Glucose 6-phosphate <=> D-Fructose 6-phosphate (R13199, EC 5.3.1.9). Catalysed by glucose-6-phosphate isomerase: E1750_11795.
- D-Glucose 1-phosphate <=> ADP-glucose. ATP + D-Glucose 1-phosphate <=> Diphosphate + ADP-glucose (R00948, EC 2.7.7.27). Catalysed by glucose-1-phosphate adenylyltransferase: E1750_02170.
- D-Glucose 1-phosphate => dTDP-glucose. dTTP + D-Glucose 1-phosphate <=> Diphosphate + dTDP-glucose (R02328, EC 2.7.7.24). Catalysed by glucose-1-phosphate thymidylyltransferase: E1750_11150, rfbA (E1750_13835).
- 1,4-beta-D-Xylan => D-Xylose. D-Xylose + 1,4-beta-D-Xylan <=> 1,4-beta-D-Xylan + H2O (R01433, EC 3.2.1.37). Catalysed by xylan 1,4-beta-xylosidase: E1750_03385, E1750_17405, E1750_17485, E1750_17495.

This pathway is Amino sugar and nucleotide sugar metabolism - Flavobacterium nackdongense.
KEGG pathway fnk00520
Class: Metabolism > Glycan biosynthesis and metabolism

Modules complete in this genome:
- UDP-Gal biosynthesis, Gal => UDP-Gal (M00554)
- GDP-Man biosynthesis, Fru-6P => GDP-Man (M01000)
